Predicted complex HPF1
Organism: Homo sapiens
Complex Portal accession: CPX-21609

Components:
Putative histone PARylation factor 1-like, UniProt A8MVJ9
HPF1 (Histone PARylation factor 1, UniProt Q9NWY4)

hu.MAP: huMAP3_12149.1
Evidence: machine learning method evidence used in automatic assertion (ECO:0008004)